Organism: Burkholderia seminalis. Proteins placed by automatic annotation (unreviewed entries).

Sub-pathway: 5-oxo-4,5-dihydro-2-furylacetate from catechol
Step 1 of 3: catechol 1,2-dioxygenase (EC 1.13.11.1). Genes: catA (DT99_032690, A0A8A8DHV5)
  catechol + O2 = cis,cis-muconate + 2 H(+) [RHEA:23852]

Pathway: beta-ketoadipate pathway (aromatic compound metabolism) in Burkholderia seminalis.
